Organism: Asparagus officinalis
Source: MapMan bin assignment (PLAZA 5.0)

Genes assigned to this bin (2):
- evm.TU.AsparagusV1_03.3025.V1.1
- evm.TU.AsparagusV1_08.637.V1.1

MapMan bin: Cell cycle organisation > mitosis and meiosis > chromosome segregation > kinetochore proteins > kinetochore assembly protein (CENP-C)
Identifier: 13.3.2.3.1
Parent bin: Cell cycle organisation > mitosis and meiosis > chromosome segregation > kinetochore proteins
